Protoheme biosynthesis in Haliscomenobacter hydrossis DSM 1100

Class: Porphyrin-containing compound metabolism. Proteins placed by automatic annotation (unreviewed entries).

Sub-pathway: protoheme from protoporphyrin-IX
Step 1 of 1: protoporphyrin ferrochelatase (EC 4.98.1.1); coproporphyrin ferrochelatase (EC 4.99.1.9). Genes: hemH (Halhy_5067, F4L2E0)
  heme b + 2 H(+) = protoporphyrin IX + Fe(2+) [RHEA:22584]
  Fe-coproporphyrin III + 2 H(+) = coproporphyrin III + Fe(2+) [RHEA:49572]
